Gut microbiome atlas model msp_1846: One carbon pool by folate
Organism: unclassified Faecalibacterium (metagenomic species pangenome msp_1846)
6 reactions.
The model file names no subsystems; reactions are grouped by the subsystem or pathway that their identifiers have in BiGG, VMH, KEGG or MetaCyc, so a group may be only a fragment of its pathway.

- NADPH + H+ + 5-10-Methylenetetrahydrofolate → NADP + 5-Methyltetrahydrofolate in the cytosol. 5-methyltetrahydrofolate:NADP+ oxidoreductase (EC 1.5.1.20, 1.7.99.5), no gene assigned.
- ATP + 5-Formyltetrahydrofolate → ADP + Phosphate + 5-10-Methenyltetrahydrofolate in the cytosol. 5-Formyltetrahydrofolate cyclo-ligase (ADP-forming) (EC 6.3.3.2), no gene assigned.
- H2O + 5-10-Methenyltetrahydrofolate + GAR → 2 H+ + Tetrahydrofolate + N-Formyl-GAR in the cytosol. rxn03005 (EC 2.1.2.2), no gene assigned.
- ATP + Formate + Tetrahydrofolate → ADP + Phosphate + 10-Formyltetrahydrofolate in the cytosol. Formate:tetrahydrofolate ligase (ADP-forming) (EC 3.5.4.9, 6.3.4.3), no gene assigned.
- 2 NAD + Tetrahydrofolate ⇌ 2 NADH + 2 H+ + Folate in the cytosol. 5,6,7,8-Tetrahydrofolate:NAD+ oxidoreductase (EC 1.5.1.3), no gene assigned.
- NADH + H+ + 5-10-Methylenetetrahydrofolate → NAD + 5-Methyltetrahydrofolate in the cytosol. 5-methyltetrahydrofolate:NAD+ oxidoreductase (EC 1.5.1.20), no gene assigned.